# Protein biosynthesis > ribosome biogenesis > small ribosomal subunit (SSU) > SSU proteome > component *(uS14)

Organism: Solanum tuberosum
Source: MapMan bin assignment (Mercator4 v7, UniTato)

Genes assigned to this bin (4):
- Sotub06g027550
- LOC102592795 (40S ribosomal protein S29)
- Sotub11g015200
- LOC102599926 (40S ribosomal protein S29)

Identifier: 17.1.3.1.19
Parent bin: Protein biosynthesis > ribosome biogenesis > small ribosomal subunit (SSU) > SSU proteome
